A KEGG organism pathway
Organism: Burkholderia savannae (Prokaryotes > Bacteria > Betaproteobacteria > Burkholderia)
Derived from the reference map by orthology, which does not show that the pathway is active here.

## Interactions and regulation (reference wiring, genes placed by orthology)
* Key: -> activation, -| inhibition, => induced expression, =| repressed expression, --- binding, -+- dissociation, ..> indirect effect, -/- lost interaction, ... state change.
* Magnesium sulfate is linked to WS86_30885 [evgS] (relation type not given)
* Nicotinate is linked to WS86_30885 [evgS] (relation type not given)
* WS86_09875 [fimA] group (WS86_09875 [fimA], WS86_09890 [fimA], WS86_30155 [fimA], WS86_30170 [fimA], WS86_30845 [fimA], WS86_30935 [fimA], WS86_30950 [fimA]) is linked to Heparin (relation type not given)

## Genes
* WS86_09875: fimbrial protein [K07345]
* WS86_09890: fimbrial protein [K07345]
* WS86_30155: fimbrial protein [K07345]
* WS86_30170: fimbrial protein [K07345]
* WS86_30845: fimbrial protein [K07345]
* WS86_30935: pilus assembly protein [K07345]
* WS86_30950: fimbrial protein [K07345]
* WS86_09885: fimbrial protein [K07347]
* WS86_11095: fimbrial assembly protein [K07347]
* WS86_13975: fimbrial protein [K07347]
* WS86_30030: fimbrial protein [K07347]
* WS86_30160: usher protein [K07347]
* WS86_30835: fimbrial assembly protein [K07347]
* WS86_30940: fimbrial protein [K07347]
* WS86_30885: hypothetical protein [K07679; EC 2.7.13.3]
* WS86_02715: channel protein TolC [K12340]
* WS86_25585: hypothetical protein [K12340]
* WS86_30870: anibiotic ABC transporter [K12340]

Name of this pathway: Pertussis - Burkholderia savannae
KEGG pathway bsav05133
Class: Human Diseases > Infectious disease: bacterial

Pertussis, also known as whooping cough, is an acute respiratory infectious disease caused by a bacteria called Bordetella Pertussis. The characteristic symptoms are paroxysmal cough, inspiratory wheezing and post-tussive vomiting. Following the inhalation of respiratory secretions from an infected individual, bacteria enter the upper respiratory tract and adhere to epithelial cells. Several adhesion factors have been implicated: the filamentous hemagglutinin (FHA), fimbriae, and pertactin (Prn). Pertussis toxin (Ptx) and adenylate cyclase toxin (ACT) have been identified so far as major protein toxins of B. pertussis. PTX is a hexameric AB5-type exotoxin. Catalytic A subunit catalyzes the ADP-ribosylation of the Gi subunits of the heterotrimeric G protein, then inhibits multiple downstream pathways. ACT is able to penetrate the cytoplasmic membrane of host cells and becomes activated through the cleavage and the binding of calmodulin (CaM). Activated ACT converts ATP to cyclic AMP and subverts cellular signaling pathways.
